Valine, leucine and isoleucine degradation - Pseudoalteromonas espejiana
KEGG pathway pea00280
Organism: Pseudoalteromonas espejiana (Prokaryotes > Bacteria > other Gammaproteobacteria > Pseudoalteromonas)
Genes are placed on KEGG's reference pathway by orthology. The organism may not use every step.
Class: Metabolism > Amino acid metabolism

## Leucine degradation, leucine => acetoacetate + acetyl-CoA (module M00036, complete in this genome)
1) L-Leucine <=> 4-Methyl-2-oxopentanoate. L-Leucine + 2-Oxoglutarate <=> 4-Methyl-2-oxopentanoate + L-Glutamate (R01090, EC 2.6.1.42). Catalysed by branched-chain amino acid aminotransferase: ilvE (PESP_a2287).
2) 4-Methyl-2-oxopentanoate + Enzyme N6-(lipoyl)lysine => [Dihydrolipoyllysine-residue (2-methylpropanoyl)transferase] S-(3-methylbutanoyl)dihydrolipoyllysine. 4-Methyl-2-oxopentanoate + Thiamin diphosphate <=> 3-Methyl-1-hydroxybutyl-ThPP + CO2 (R07601, EC 1.2.4.4). Catalysed by 2-oxoisovalerate dehydrogenase E1 component subunit alpha: bkdA1 (PESP_a2048); 2-oxoisovalerate dehydrogenase E1 component subunit beta: bkdA2 (PESP_a2047). Then: 3-Methyl-1-hydroxybutyl-ThPP + Enzyme N6-(lipoyl)lysine <=> [Dihydrolipoyllysine-residue (2-methylpropanoyl)transferase] S-(3-methylbutanoyl)dihydrolipoyllysine + Thiamin diphosphate (R07602, EC 1.2.4.4). Catalysed by 2-oxoisovalerate dehydrogenase E1 component subunit alpha: bkdA1; 2-oxoisovalerate dehydrogenase E1 component subunit beta: bkdA2.
3) [Dihydrolipoyllysine-residue (2-methylpropanoyl)transferase] S-(3-methylbutanoyl)dihydrolipoyllysine => 3-Methylbutanoyl-CoA + Enzyme N6-(dihydrolipoyl)lysine. 3-Methylbutanoyl-CoA + Enzyme N6-(dihydrolipoyl)lysine <=> CoA + [Dihydrolipoyllysine-residue (2-methylpropanoyl)transferase] S-(3-methylbutanoyl)dihydrolipoyllysine (R04097, EC 2.3.1.168). Catalysed by 2-oxoisovalerate dehydrogenase E2 component (dihydrolipoyl transacylase): bkdB (PESP_a2046).
4) Enzyme N6-(dihydrolipoyl)lysine => Enzyme N6-(lipoyl)lysine. Enzyme N6-(dihydrolipoyl)lysine + NAD+ <=> Enzyme N6-(lipoyl)lysine + NADH + H+ (R07618, EC 1.8.1.4). Catalysed by dihydrolipoyl dehydrogenase: pdhD (PESP_a2918), pdhD (PESP_a3397).
5) From the product of step 3: 3-Methylbutanoyl-CoA => 3-Methylcrotonyl-CoA. 3-Methylbutanoyl-CoA + FAD <=> 3-Methylcrotonyl-CoA + FADH2 (R04095, EC 1.3.8.4, 1.3.8.7). Catalysed by acyl-CoA dehydrogenase: PESP_b0122; isovaleryl-CoA dehydrogenase: ivd (PESP_a1871).
6) 3-Methylcrotonyl-CoA => 3-Methylglutaconyl-CoA. ATP + 3-Methylcrotonyl-CoA + HCO3- <=> ADP + Orthophosphate + 3-Methylglutaconyl-CoA (R04138, EC 6.4.1.4). Catalysed by 3-methylcrotonyl-CoA carboxylase alpha subunit: PESP_a1868; 3-methylcrotonyl-CoA carboxylase beta subunit: PESP_a1870.
7) 3-Methylglutaconyl-CoA <=> (S)-3-Hydroxy-3-methylglutaryl-CoA. (S)-3-Hydroxy-3-methylglutaryl-CoA <=> 3-Methylglutaconyl-CoA + H2O (R02085, EC 4.2.1.18). Catalysed by methylglutaconyl-CoA hydratase: liuC (PESP_a1869).
8) (S)-3-Hydroxy-3-methylglutaryl-CoA => Acetoacetate. (S)-3-Hydroxy-3-methylglutaryl-CoA <=> Acetyl-CoA + Acetoacetate (R01360, EC 4.1.3.4). Catalysed by hydroxymethylglutaryl-CoA lyase: hmgL (PESP_a1866).

## Further reactions
- L-Leucine <=> 4-Methyl-2-oxopentanoate. L-Leucine + H2O + NAD+ <=> 4-Methyl-2-oxopentanoate + Ammonia + NADH + H+ (R01088, EC 1.4.1.9). Catalysed by leucine dehydrogenase: PESP_a2449.
- 3-Methyl-2-oxobutanoic acid + Thiamin diphosphate => 2-Methyl-1-hydroxypropyl-ThPP. 3-Methyl-2-oxobutanoic acid + Thiamin diphosphate <=> 2-Methyl-1-hydroxypropyl-ThPP + CO2 (R07599, EC 1.2.4.4). Catalysed by 2-oxoisovalerate dehydrogenase E1 component subunit alpha: bkdA1; 2-oxoisovalerate dehydrogenase E1 component subunit beta: bkdA2.
- 2-Methyl-1-hydroxypropyl-ThPP + Enzyme N6-(lipoyl)lysine <=> [Dihydrolipoyllysine-residue (2-methylpropanoyl)transferase] S-(2-methylpropanoyl)dihydrolipoyllysine + Thiamin diphosphate (R07600, EC 1.2.4.4). Catalysed by 2-oxoisovalerate dehydrogenase E1 component subunit alpha: bkdA1; 2-oxoisovalerate dehydrogenase E1 component subunit beta: bkdA2.
- (S)-3-Methyl-2-oxopentanoic acid + Thiamin diphosphate => 2-Methyl-1-hydroxybutyl-ThPP. (S)-3-Methyl-2-oxopentanoic acid + Thiamin diphosphate <=> 2-Methyl-1-hydroxybutyl-ThPP + CO2 (R07603, EC 1.2.4.4). Catalysed by 2-oxoisovalerate dehydrogenase E1 component subunit alpha: bkdA1; 2-oxoisovalerate dehydrogenase E1 component subunit beta: bkdA2.
- Enzyme N6-(lipoyl)lysine + 2-Methyl-1-hydroxybutyl-ThPP => [Dihydrolipoyllysine-residue (2-methylpropanoyl)transferase] S-(2-methylbutanoyl)dihydrolipoyllysine + Thiamin diphosphate. 2-Methyl-1-hydroxybutyl-ThPP + Enzyme N6-(lipoyl)lysine <=> [Dihydrolipoyllysine-residue (2-methylpropanoyl)transferase] S-(2-methylbutanoyl)dihydrolipoyllysine + Thiamin diphosphate (R07604, EC 1.2.4.4). Catalysed by 2-oxoisovalerate dehydrogenase E1 component subunit alpha: bkdA1; 2-oxoisovalerate dehydrogenase E1 component subunit beta: bkdA2.
- [Dihydrolipoyllysine-residue (2-methylpropanoyl)transferase] S-(2-methylbutanoyl)dihydrolipoyllysine => (S)-2-Methylbutanoyl-CoA + Enzyme N6-(dihydrolipoyl)lysine. (S)-2-Methylbutanoyl-CoA + Enzyme N6-(dihydrolipoyl)lysine <=> CoA + [Dihydrolipoyllysine-residue (2-methylpropanoyl)transferase] S-(2-methylbutanoyl)dihydrolipoyllysine (R03174, EC 2.3.1.168). Catalysed by 2-oxoisovalerate dehydrogenase E2 component (dihydrolipoyl transacylase): bkdB.
- (S)-2-Methylbutanoyl-CoA => 2-Methylbut-2-enoyl-CoA. (S)-2-Methylbutanoyl-CoA + Acceptor <=> 2-Methylbut-2-enoyl-CoA + Reduced acceptor (R03172, EC 1.3.8.7). Catalysed by acyl-CoA dehydrogenase: PESP_b0122.
- 2-Methylbut-2-enoyl-CoA => (2S,3S)-3-Hydroxy-2-methylbutanoyl-CoA. (2S,3S)-3-Hydroxy-2-methylbutanoyl-CoA <=> 2-Methylbut-2-enoyl-CoA + H2O (R04204, EC 4.2.1.17). Catalysed by 3-hydroxyacyl-CoA dehydrogenase / enoyl-CoA hydratase / 3-hydroxybutyryl-CoA epimerase: fadJ (PESP_a1248); 3-hydroxyacyl-CoA dehydrogenase / enoyl-CoA hydratase / 3-hydroxybutyryl-CoA epimerase / enoyl-CoA isomerase: fadB (PESP_a0013).
- (2S,3S)-3-Hydroxy-2-methylbutanoyl-CoA <=> 2-Methylacetoacetyl-CoA. (2S,3S)-3-Hydroxy-2-methylbutanoyl-CoA + NAD+ <=> 2-Methylacetoacetyl-CoA + NADH + H+ (R04203, EC 1.1.1.35). Catalysed by 3-hydroxyacyl-CoA dehydrogenase / enoyl-CoA hydratase / 3-hydroxybutyryl-CoA epimerase: fadJ; 3-hydroxyacyl-CoA dehydrogenase / enoyl-CoA hydratase / 3-hydroxybutyryl-CoA epimerase / enoyl-CoA isomerase: fadB.
- 2-Methylacetoacetyl-CoA => Propanoyl-CoA + Acetyl-CoA. Propanoyl-CoA + Acetyl-CoA <=> CoA + 2-Methylacetoacetyl-CoA (R00927, EC 2.3.1.16). Catalysed by acetyl-CoA acyltransferase: fadA (PESP_a0012), fadA (PESP_a1246).
- Acetyl-CoA <=> Acetoacetyl-CoA. 2 Acetyl-CoA <=> CoA + Acetoacetyl-CoA (R00238, EC 2.3.1.16, 2.3.1.9). Catalysed by acetyl-CoA C-acetyltransferase: atoB (PESP_a1873), atoB (PESP_a1888); acetyl-CoA acyltransferase: fadA.
- [Dihydrolipoyllysine-residue (2-methylpropanoyl)transferase] S-(2-methylpropanoyl)dihydrolipoyllysine => 2-Methylpropanoyl-CoA + Enzyme N6-(dihydrolipoyl)lysine. 2-Methylpropanoyl-CoA + Enzyme N6-(dihydrolipoyl)lysine <=> CoA + [Dihydrolipoyllysine-residue (2-methylpropanoyl)transferase] S-(2-methylpropanoyl)dihydrolipoyllysine (R02662, EC 2.3.1.168). Catalysed by 2-oxoisovalerate dehydrogenase E2 component (dihydrolipoyl transacylase): bkdB.
- 2-Methylpropanoyl-CoA => 2-Methylprop-2-enoyl-CoA. 2-Methylpropanoyl-CoA + Acceptor <=> 2-Methylprop-2-enoyl-CoA + Reduced acceptor (R02661, EC 1.3.8.7). Catalysed by acyl-CoA dehydrogenase: PESP_b0122.
- 2-Methylprop-2-enoyl-CoA => (S)-3-Hydroxyisobutyryl-CoA. 2-Methylprop-2-enoyl-CoA + H2O <=> (S)-3-Hydroxyisobutyryl-CoA (R04224, EC 4.2.1.17). Catalysed by 3-hydroxyacyl-CoA dehydrogenase / enoyl-CoA hydratase / 3-hydroxybutyryl-CoA epimerase: fadJ; 3-hydroxyacyl-CoA dehydrogenase / enoyl-CoA hydratase / 3-hydroxybutyryl-CoA epimerase / enoyl-CoA isomerase: fadB.
- (S)-3-Hydroxyisobutyrate <=> (S)-Methylmalonate semialdehyde. (S)-3-Hydroxyisobutyrate + NAD+ <=> (S)-Methylmalonate semialdehyde + NADH + H+ (R05066, EC 1.1.1.31). Catalysed by 3-hydroxyisobutyrate dehydrogenase: mmsB (PESP_a1879).
- 3-Methylcrotonyl-CoA <=> 3-Hydroxyisovaleryl-CoA. 3-Hydroxyisovaleryl-CoA <=> 3-Methylcrotonyl-CoA + H2O (R04137, EC 4.2.1.17). Catalysed by 3-hydroxyacyl-CoA dehydrogenase / enoyl-CoA hydratase / 3-hydroxybutyryl-CoA epimerase: fadJ; 3-hydroxyacyl-CoA dehydrogenase / enoyl-CoA hydratase / 3-hydroxybutyryl-CoA epimerase / enoyl-CoA isomerase: fadB.
- Acetoacetate <=> Acetoacetyl-CoA. Succinyl-CoA + Acetoacetate <=> Succinate + Acetoacetyl-CoA (R00410, EC 2.8.3.5). Catalysed by 3-oxoacid CoA-transferase subunit A: scoA (PESP_a1865); 3-oxoacid CoA-transferase subunit B: scoB (PESP_a1864).
- L-Valine <=> 3-Methyl-2-oxobutanoic acid. L-Valine + 2-Oxoglutarate <=> 3-Methyl-2-oxobutanoic acid + L-Glutamate (R01214, EC 2.6.1.42). Catalysed by branched-chain amino acid aminotransferase: ilvE.
- L-Valine <=> 3-Methyl-2-oxobutanoic acid. L-Valine + H2O + NAD+ <=> 3-Methyl-2-oxobutanoic acid + Ammonia + NADH + H+ (R01434, EC 1.4.1.9). Catalysed by leucine dehydrogenase: PESP_a2449.
- 2-Methyl-3-oxopropanoate => Propanoyl-CoA. 2-Methyl-3-oxopropanoate + CoA + NAD+ <=> Propanoyl-CoA + CO2 + NADH + H+ (R00922, EC 1.2.1.27). Catalysed by malonate-semialdehyde dehydrogenase (acetylating) / methylmalonate-semialdehyde dehydrogenase: mmsA (PESP_a1874).
- L-Isoleucine <=> (S)-3-Methyl-2-oxopentanoic acid. L-Isoleucine + 2-Oxoglutarate <=> (S)-3-Methyl-2-oxopentanoic acid + L-Glutamate (R02199, EC 2.6.1.42). Catalysed by branched-chain amino acid aminotransferase: ilvE.

## Modules complete in this genome
- Leucine degradation, leucine => acetoacetate + acetyl-CoA (M00036)
